Pathway: Novobiocin biosynthesis - Vibrio astriarenae
KEGG pathway vas00401
Organism: Vibrio astriarenae (Prokaryotes > Bacteria > other Gammaproteobacteria > Vibrio)
Genes are placed on KEGG's reference pathway by orthology. The organism may not use every step.
Class: Metabolism > Biosynthesis of other secondary metabolites

Reactions
* L-Tyrosine <=> 3-(4-Hydroxyphenyl)pyruvate. L-Tyrosine + 2-Oxoglutarate <=> 3-(4-Hydroxyphenyl)pyruvate + L-Glutamate (R00734, EC 2.6.1.1, 2.6.1.57, 2.6.1.9). Catalysed by aspartate aminotransferase: GT360_19210; histidinol-phosphate aminotransferase: GT360_09340; aromatic-amino-acid transaminase: GT360_08760.
* Prephenate => 3-(4-Hydroxyphenyl)pyruvate. Prephenate + NAD+ <=> 3-(4-Hydroxyphenyl)pyruvate + CO2 + NADH + H+ (R01728, EC 1.3.1.12). Catalysed by chorismate mutase / prephenate dehydrogenase: tyrA (GT360_03025).
